Menaquinone biosynthesis in Phocaeicola sartorii

Class: Quinol/quinone metabolism. Proteins placed by automatic annotation (unreviewed entries).

Sub-pathway: menaquinol from 1,4-dihydroxy-2-naphthoate
Step 1 of 2: 1,4-dihydroxy-2-naphthoate polyprenyltransferase (EC 2.5.1.74). Genes: menA (C802_04405, R9HXX1)
  an all-trans-polyprenyl diphosphate + 1,4-dihydroxy-2-naphthoate + H(+) = a 2-demethylmenaquinol + CO2 + diphosphate [RHEA:26478]
Step 2 of 2: demethylmenaquinone methyltransferase (EC 2.1.1.163). Genes: menG (C802_01404, R9I9D1)
  a 2-demethylmenaquinol + S-adenosyl-L-methionine = a menaquinol + S-adenosyl-L-homocysteine + H(+) [RHEA:42640]

Not placed at a step:
Member: 2-succinyl-5-enolpyruvyl-6-hydroxy-3-cyclohexene-1-carboxylic-acid synthase (EC 2.2.1.9). Genes: menD (C802_02396, R9I6S9)
  isochorismate + 2-oxoglutarate + H(+) = 5-enolpyruvoyl-6-hydroxy-2-succinyl-cyclohex-3-ene-1-carboxylate + CO2 [RHEA:25593]
Member: 1,4-dihydroxy-2-naphthoyl-CoA synthase (EC 4.1.3.36). Genes: menB (C802_02397, R9I6F0)
  2-succinylbenzoyl-CoA + H(+) = 1,4-dihydroxy-2-naphthoyl-CoA + H2O [RHEA:26562]
